RNA degradation - Sphingomonas koreensis
KEGG pathway skr03018
Organism: Sphingomonas koreensis (Prokaryotes > Bacteria > Alphaproteobacteria > Sphingomonas)
Genes are placed on KEGG's reference pathway by orthology. The organism may not use every step.
Class: Genetic Information Processing > Folding, sorting and degradation

[Genes]
* BRX40_16415: RNA pyrophosphohydrolase [K08311; EC 3.6.1.-]
* BRX40_01185: ribonuclease E/G [K08300; EC 3.1.26.12]
* BRX40_13185: phosphopyruvate hydratase [K01689; EC 4.2.1.11]
* BRX40_03395: polyribonucleotide nucleotidyltransferase [K00962; EC 2.7.7.8]
* BRX40_09970: DEAD/DEAH box helicase [K11927; EC 5.6.2.7]
* BRX40_20150: ribonuclease R [K12573; EC 3.1.13.1]
* BRX40_19455: DEAD/DEAH box helicase [K05592; EC 5.6.2.7]
* BRX40_03980: ATP-dependent DNA helicase RecQ [K03654; EC 5.6.2.4]
* BRX40_11355: MBL fold hydrolase [K12574; EC 3.1.-.-]
* BRX40_18775: molecular chaperone DnaK [K04043]
* BRX40_22285: molecular chaperone DnaK [K04043]
* BRX40_08400: chaperonin GroL [K04077; EC 5.6.1.7]
* BRX40_22450: chaperonin GroL [K04077; EC 5.6.1.7]
* BRX40_14065: RNA-binding protein hfq [K03666]
* BRX40_14520: RNA degradosome polyphosphate kinase [K00937; EC 2.7.4.1]
* BRX40_07510: polynucleotide adenylyltransferase [K00970; EC 2.7.7.19]
